FoF1-type ATP synthase in Microbacterium testaceum StLB037

Genome GCF_000202635.1 (Actinomycetota); 8 of 12 orthologous groups present.

- AtpA, FoF1-type ATP synthase, alpha subunit (COG0056; EC 7.1.2.2): MTES_RS02015 (WP_013583504.1, 543 aa)
  ATP + H2O + 4 H(+)(in) = ADP + phosphate + 5 H(+)(out)
- AtpD, FoF1-type ATP synthase, beta subunit (COG0055; EC 7.1.2.2): MTES_RS02005 (WP_013583502.1, 482 aa)
  ATP + H2O + 4 H(+)(in) = ADP + phosphate + 5 H(+)(out)
- AtpG, FoF1-type ATP synthase, gamma subunit (COG0224; EC 7.1.2.2): MTES_RS02010 (WP_013583503.1, 299 aa)
  ATP + H2O + 4 H(+)(in) = ADP + phosphate + 5 H(+)(out)
- AtpH, FoF1-type ATP synthase, delta subunit (COG0712; EC 7.1.2.2): MTES_RS02020 (WP_013583505.1, 262 aa)
  ATP + H2O + 4 H(+)(in) = ADP + phosphate + 5 H(+)(out)
- AtpC, FoF1-type ATP synthase, epsilon subunit (COG0355; EC 7.1.2.2): MTES_RS02000 (WP_013583501.1, 86 aa)
  ATP + H2O + 4 H(+)(in) = ADP + phosphate + 5 H(+)(out)
- AtpB, FoF1-type ATP synthase, membrane subunit a (COG0356; EC 7.1.2.2): MTES_RS02035 (WP_231848171.1, 247 aa)
  ATP + H2O + 4 H(+)(in) = ADP + phosphate + 5 H(+)(out)
- AtpF, FoF1-type ATP synthase, membrane subunit b or b' (COG0711; EC 7.1.2.2): MTES_RS02025 (WP_013583506.1, 192 aa)
  ATP + H2O + 4 H(+)(in) = ADP + phosphate + 5 H(+)(out)
- AtpE, FoF1-type ATP synthase, membrane subunit c/Archaeal/vacuolar-type H+-ATPase, subunit K (COG0636; EC 7.1.2.2): MTES_RS02030 (WP_043360904.1, 77 aa)
  ATP + H2O + 4 H(+)(in) = ADP + phosphate + 5 H(+)(out)
Not found in this genome: AtpI (COG3312), AtpZ (COG5336), Atp1 (COG5756), AtpR (COG5757)
